Fatty acid beta-oxidation in Camelimonas lactis

Class: Lipid metabolism. Proteins placed by automatic annotation (unreviewed entries).

Member: 3-hydroxyacyl-CoA dehydrogenase (EC 1.1.1.35). Genes: EV666_10638 (A0A4R2GTY9), EV666_12029 (A0A4V2RWL1)
  a (3S)-3-hydroxyacyl-CoA + NAD(+) = a 3-oxoacyl-CoA + NADH + H(+) [RHEA:22432]
Other members. Genes: EV666_10131 (A0A4R2GXM9), EV666_101216 (A0A4R2GZ84)
